ecModel (Yeast-Species-GEMs, ec_Tetrapisispora_blattae_GEM): Arginine and proline metabolism
Organism: Henningerozyma blattae
38 reactions and 17 genes.

- H+ + S-adenosyl-L-methionine -> CO2 + S-adenosylmethioninamine in the cytoplasm. adenosylmethionine decarboxylase (EC 4.1.1.50), encoded by SPE2 [I2GYB1_TETBL].
- putrescine + S-adenosylmethioninamine -> 5'-S-methyl-5'-thioadenosine + H+ + spermidine in the cytoplasm. spermidine synthase (EC 2.5.1.16), encoded by SPE3 [I2H7T9_TETBL].
- S-adenosylmethioninamine + spermidine -> 5'-S-methyl-5'-thioadenosine + H+ + spermine in the cytoplasm. spermine synthase (EC 2.5.1.22), encoded by SPE4 [I2GVQ8_TETBL].
- acetaldehyde + H2O + NAD -> acetate + 2 H+ + NADH in the mitochondrion. aldehyde dehydrogenase (acetylaldehyde, NAD) (EC 1.2.1.5), encoded by ALD4 [YOR374W].
- acetaldehyde + H2O + NADP(+) -> acetate + 2 H+ + NADPH in the mitochondrion. aldehyde dehydrogenase (acetylaldehyde, NADP) (EC 1.2.1.5), encoded by ALD5 [I2H5S2_TETBL] or ALD4 [YOR374W].
- H2O + indol-3-ylacetaldehyde + NAD -> 2 H+ + indole-3-acetate + NADH in the mitochondrion. aldehyde dehydrogenase (indole-3-acetaldehyde, NAD) (EC 1.2.1.5), encoded by ALD4 [YOR374W].
- H2O + indol-3-ylacetaldehyde + NADP(+) -> 2 H+ + indole-3-acetate + NADPH in the mitochondrion. aldehyde dehydrogenase (indole-3-acetaldehyde, NADP) (EC 1.2.1.5), encoded by ALD5 [I2H5S2_TETBL] or ALD4 [YOR374W].
- 4-aminobutanal + H2O + NAD -> gamma-aminobutyrate + 2 H+ + NADH in the mitochondrion. Aminobutyraldehyde dehydrogenase (EC 1.2.1.5), encoded by ALD4 [YOR374W].
- cytosine + H+ + H2O -> ammonium + uracil in the cytoplasm. cytosine deaminase (EC 3.5.4.1), encoded by FCY1 [I2GWF1_TETBL].
- H2O + L-arginine + 5.1728e-07 prot_I2GYR4 -> ornithine + urea in the cytoplasm. arginase (No1), encoded by CAR1 [I2GYR4_TETBL].
- H+ + ornithine -> CO2 + putrescine in the cytoplasm. ornithine decarboxylase (EC 4.1.1.17), encoded by SPE1 [I2H5L5_TETBL].
- 2-oxoglutarate + ornithine + 6.4599e-05 prot_I2H705 -> L-glutamate + L-glutamic 5-semialdehyde in the cytoplasm. ornithine transaminase (No1), encoded by CAR2 [I2H705_TETBL].
- ATP + L-glutamate -> ADP + L-gamma-glutamyl phosphate in the cytoplasm. glutamate 5-kinase (EC 2.7.2.11), encoded by PRO1 [I2GVE0_TETBL].
- H+ + L-gamma-glutamyl phosphate + NADPH -> L-glutamic 5-semialdehyde + NADP(+) + phosphate in the cytoplasm. glutamate-5-semialdehyde dehydrogenase (EC 1.2.1.41), encoded by PRO2 [I2H4J1_TETBL].
- acetaldehyde + H2O + NADP(+) -> acetate + 2 H+ + NADPH in the cytoplasm. aldehyde dehydrogenase (acetaldehyde, NADP) (EC 1.2.1.4), encoded by ALD6 [YPL061W].
- H2O + indol-3-ylacetaldehyde + NADP(+) -> 2 H+ + indole-3-acetate + NADPH in the cytoplasm. aldehyde dehydrogenase (indole-3-acetaldehyde, NADP) (EC 1.2.1.4), encoded by ALD6 [YPL061W].
- L-glutamate + oxaloacetate -> pmet_r_0216_REV in the cytoplasm. aspartate transaminase (reversible) (arm), encoded by AAT2 [I2H048_TETBL] or AAT1 [I2H8S6_TETBL].
- 4.8393e-07 prot_I2H048 + pmet_r_0216_REV -> 2-oxoglutarate + L-aspartate in the cytoplasm. aspartate transaminase (reversible) (No1), encoded by AAT2 [I2H048_TETBL].
- 2-oxoglutarate + L-aspartate -> pmet_r_0216 in the cytoplasm. aspartate transaminase (arm), encoded by AAT2 [I2H048_TETBL] or AAT1 [I2H8S6_TETBL].
- pmet_r_0216 + 8.6266e-07 prot_I2H048 -> L-glutamate + oxaloacetate in the cytoplasm. aspartate transaminase (No1), encoded by AAT2 [I2H048_TETBL].
- pmet_r_0216 + 8.6266e-07 prot_I2H8S6 -> L-glutamate + oxaloacetate in the cytoplasm. aspartate transaminase (No2), encoded by AAT1 [I2H8S6_TETBL].
- 2-oxoglutarate + erythro-4-hydroxy-L-glutamic acid + 8.6266e-07 prot_I2H048 -> 4-hydroxy-2-oxoglutarate + L-glutamate in the cytoplasm. L-erythro-4-hydroxyglutamate:2-oxoglutarate aminotransferase (No1), encoded by AAT2 [I2H048_TETBL].
- 4.8393e-07 prot_I2H8S6 + pmet_r_0216_REV -> 2-oxoglutarate + L-aspartate in the cytoplasm. aspartate transaminase (reversible) (No2), encoded by AAT1 [I2H8S6_TETBL].
- 1-pyrroline-3-hydroxy-5-carboxylic acid + 2 H+ + NADPH + 4.0026e-07 prot_I2H626 -> L-proline + NADP(+) in the cytoplasm. L-hydroxyproline reductase (NADP) (No1), encoded by PRO3 [I2H626_TETBL].
- FAD [mitochondrion] + L-proline [mitochondrion] + 0.00015319 prot_I2H7Q0 [cytoplasm] -> 1-pyrroline-5-carboxylate [mitochondrion] + FADH2 [mitochondrion]. proline oxidase (NAD) (No1), encoded by PUT1 [I2H7Q0_TETBL].
- 1-pyrroline-5-carboxylate [mitochondrion] + 2 H2O [mitochondrion] + NAD [mitochondrion] + 0.00018519 prot_I2H181 [cytoplasm] -> H+ [mitochondrion] + L-glutamate [mitochondrion] + NADH [mitochondrion]. 1-pyrroline-5-carboxylate dehydrogenase (No1), encoded by PUT2 [I2H181_TETBL].
- L-glutamate [mitochondrion] + oxaloacetate [mitochondrion] + 4.8393e-07 prot_I2H8S6 [cytoplasm] -> 2-oxoglutarate [mitochondrion] + L-aspartate [mitochondrion]. aspartate transaminase (No1), encoded by AAT1 [I2H8S6_TETBL].
- 2-oxoglutarate [mitochondrion] + erythro-4-hydroxy-L-glutamic acid [mitochondrion] + 8.6266e-07 prot_I2H8S6 [cytoplasm] -> 4-hydroxy-2-oxoglutarate [mitochondrion] + L-glutamate [mitochondrion]. L-erythro-4-hydroxyglutamate:2-oxoglutarate aminotransferase (No1), encoded by AAT1 [I2H8S6_TETBL].
- H+ [mitochondrion] + L-glutamate [mitochondrion] + NADH [mitochondrion] + 0.00018519 prot_I2H181 [cytoplasm] -> 1-pyrroline-5-carboxylate [mitochondrion] + 2 H2O [mitochondrion] + NAD [mitochondrion]. 1-pyrroline-5-carboxylate dehydrogenase (reversible) (No1), encoded by PUT2 [I2H181_TETBL].
- 1-pyrroline-5-carboxylate + 2 H+ + NADPH + 4.0026e-07 prot_I2H626 -> L-proline + NADP(+) in the cytoplasm. pyrroline-5-carboxylate reductase (No1), encoded by PRO3 [I2H626_TETBL].
- 2-oxoglutarate [peroxisome] + L-aspartate [peroxisome] + 8.6266e-07 prot_I2H048 [cytoplasm] -> L-glutamate [peroxisome] + oxaloacetate [peroxisome]. aspartate transaminase (No1), encoded by AAT2 [I2H048_TETBL].
- 3-(4-hydroxyphenyl)pyruvate [peroxisome] + L-glutamate [peroxisome] + 1.9841e-05 prot_I2H048 [cytoplasm] -> 2-oxoglutarate [peroxisome] + L-tyrosine [peroxisome]. tyrosine transaminase (No1), encoded by AAT2 [I2H048_TETBL].
- 2-oxoglutarate [peroxisome] + erythro-4-hydroxy-L-glutamic acid [peroxisome] + 8.6266e-07 prot_I2H048 [cytoplasm] -> 4-hydroxy-2-oxoglutarate [peroxisome] + L-glutamate [peroxisome]. L-erythro-4-hydroxyglutamate:2-oxoglutarate aminotransferase (No1), encoded by AAT2 [I2H048_TETBL].
- L-glutamate [peroxisome] + oxaloacetate [peroxisome] + 4.8393e-07 prot_I2H048 [cytoplasm] -> 2-oxoglutarate [peroxisome] + L-aspartate [peroxisome]. aspartate transaminase (reversible) (No1), encoded by AAT2 [I2H048_TETBL].
- 1-pyrroline-3-hydroxy-5-carboxylic acid [mitochondrion] + 2 H2O [mitochondrion] + NAD [mitochondrion] + 0.00018519 prot_I2H181 [cytoplasm] -> erythro-4-hydroxy-L-glutamic acid [mitochondrion] + H+ [mitochondrion] + NADH [mitochondrion]. L-1-pyrroline-3-hydroxy-5-carboxylate dehydrogenase (No1), encoded by PUT2 [I2H181_TETBL].
- erythro-4-hydroxy-L-glutamic acid [mitochondrion] + H+ [mitochondrion] + NADH [mitochondrion] + 0.00018519 prot_I2H181 [cytoplasm] -> 1-pyrroline-3-hydroxy-5-carboxylic acid [mitochondrion] + 2 H2O [mitochondrion] + NAD [mitochondrion]. L-1-pyrroline-3-hydroxy-5-carboxylate dehydrogenase (reversible) (No1), encoded by PUT2 [I2H181_TETBL].
- erythro-4-hydroxy-L-glutamic acid [mitochondrion] + 2 H+ [mitochondrion] + NADH [mitochondrion] + 0.00018519 prot_I2H181 [cytoplasm] -> H2O [mitochondrion] + L-4-hydroxyglutamic semialdehyde [mitochondrion] + NAD [mitochondrion]. L-4-hydroxyglutamate semialdehyde dehydrogenase (reversible) (No1), encoded by PUT2 [I2H181_TETBL].
- H2O [mitochondrion] + L-4-hydroxyglutamic semialdehyde [mitochondrion] + NAD [mitochondrion] + 0.00018519 prot_I2H181 [cytoplasm] -> erythro-4-hydroxy-L-glutamic acid [mitochondrion] + 2 H+ [mitochondrion] + NADH [mitochondrion]. L-4-hydroxyglutamate semialdehyde dehydrogenase (No1), encoded by PUT2 [I2H181_TETBL].

Genes: SPE2, ALD6, ALD4, ALD5, FCY1, PRO1, PRO2, SPE1, SPE3, SPE4, PUT2, CAR1, AAT2, AAT1, PRO3, CAR2, PUT1